L-kynurenine degradation in Acrocarpospora corrugata

Class: Amino-acid degradation. Proteins placed by automatic annotation (unreviewed entries).

Sub-pathway: L-alanine and anthranilate from L-kynurenine
Step 1 of 1: kynureninase (EC 3.7.1.3). Genes: kynU_1 (Acor_03020, A0A5M3VU39), kynU_2 (Acor_35180, A0A5M3VYD4)
  3-hydroxy-L-kynurenine + H2O = 3-hydroxyanthranilate + L-alanine + H(+) [RHEA:25143]
  L-kynurenine + H2O = anthranilate + L-alanine + H(+) [RHEA:16813]
